One subsystem of Path2Models BMID000000141383, a genome-scale metabolic model of Chlamydophila abortus (strain S26/3): 1 reaction and 1 gene.
The model assigns no subsystems; reactions are grouped by the KEGG pathway of their KEGG reaction, so a group may be only a fragment of its pathway. Arrows are two-way because the pipeline did not curate directions.

- Dimethylallyl diphosphate + polynucleotide <-> diphosphate(3-) + tRNA containing 6-isopentenyladenosine in the intracellular. delta2-isopentenyl-diphosphate:tRNA isopentenyltransferase (EC 2.5.1.75, 2.5.1.8), encoded by CAB823.

Subsystem: Zeatin biosynthesis